Gut microbiome atlas model msp_1814: genome-scale metabolic model of unclassified Parabacteroides (metagenomic species pangenome msp_1814)
An automatically built model of a metagenomic species pangenome from the Human Gut Microbiome Atlas. It has no gene rules.

The model has 1786 reactions, 1668 metabolites and 0 genes. Metabolites by compartment: cytosol 1515, boundary 147, extracellular 5, extracellularC 1.
The model file names no subsystems; reactions are grouped by the subsystem or pathway that their identifiers have in BiGG, VMH, KEGG or MetaCyc, so a group may be only a fragment of its pathway.

Subsystems (reactions, genes):
- Reactions with no subsystem: 558, 0
- Transport: 161, 0
- Exchange and demand reactions: 138, 0
- Purine metabolism: 73, 0
- Pyrimidine metabolism: 51, 0
- Fatty acid biosynthesis: 43, 0
- Porphyrin and chlorophyll metabolism: 41, 0
- Glycine, serine and threonine metabolism: 24, 0
- Arginine and proline metabolism: 24, 0
- Alanine, aspartate and glutamate metabolism: 22, 0
- Amino sugar and nucleotide sugar metabolism: 20, 0
- Pentose phosphate pathway: 20, 0
- Nicotinate and nicotinamide metabolism: 18, 0
- Cysteine and methionine metabolism: 18, 0
- Galactose metabolism: 18, 0
- Phenylalanine, tyrosine and tryptophan biosynthesis: 18, 0
- Aminoacyl-tRNA biosynthesis: 18, 0
- Terpenoid backbone biosynthesis: 17, 0
- Starch and sucrose metabolism: 16, 0
- Folate biosynthesis: 16, 0
- Ubiquinone and other terpenoid-quinone biosynthesis: 16, 0
- Glycolysis / Gluconeogenesis: 15, 0
- One carbon pool by folate: 15, 0
- Pantothenate and CoA biosynthesis: 13, 0
- Pentose and glucuronate interconversions: 13, 0
- Lysine biosynthesis: 13, 0
- Valine, leucine and isoleucine degradation: 13, 0
- Valine, leucine and isoleucine biosynthesis: 13, 0
- Pyruvate metabolism: 12, 0
- Fructose and mannose metabolism: 12, 0
- Lipopolysaccharide biosynthesis: 12, 0
- Riboflavin metabolism: 11, 0
- Citrate cycle (TCA cycle): 11, 0
- Peptidoglycan biosynthesis: 11, 0
- Drug metabolism - other enzymes: 11, 0
- Glyoxylate and dicarboxylate metabolism: 10, 0
- Histidine metabolism: 10, 0
- Fatty Acid Degradation: 10, 0
- Vitamin B6 metabolism: 9, 0
- Thiamine metabolism: 9, 0
- Glycerolipid metabolism: 9, 0
- Glycerophospholipid metabolism: 9, 0
- Streptomycin biosynthesis: 8, 0
- Propanoate metabolism: 8, 0
- Tyrosine metabolism: 8, 0
- Steroid hormone biosynthesis: 8, 0
- Methane metabolism: 7, 0
- Ascorbate and aldarate metabolism: 7, 0
- Sphingolipid metabolism: 7, 0
- Benzoate degradation: 6, 0
- Glutathione metabolism: 6, 0
- Phenylalanine metabolism: 6, 0
- Nitrogen metabolism: 5, 0
- Biotin metabolism: 5, 0
- Butanoate metabolism: 5, 0
- Taurine and hypotaurine metabolism: 4, 0
- D-Glutamine and D-glutamate metabolism: 4, 0
- Sulfur metabolism: 4, 0
- Phosphonate and phosphinate metabolism: 4, 0
- Primary bile acid biosynthesis: 4, 0
- Ether lipid metabolism: 4, 0
- Lipoic acid metabolism: 4, 0
- Synthesis and degradation of ketone bodies: 3, 0
- Lysine degradation: 3, 0
- beta-Alanine metabolism: 3, 0
- Inositol phosphate metabolism: 3, 0
- Retinol metabolism: 3, 0
- Tryptophan metabolism: 3, 0
- Selenocompound metabolism: 3, 0
- alpha-Linolenic acid metabolism: 3, 0
- Nitrotoluene degradation: 3, 0
- D-Alanine metabolism: 2, 0
- Carbon fixation in photosynthetic organisms: 2, 0
- L-idonate degradation: 2, 0
- Cyanoamino acid metabolism: 2, 0
- Caprolactam degradation: 2, 0
- enterobacterial common antigen biosynthesis: 2, 0
- Phenylpropanoid biosynthesis: 2, 0
- Butirosin and neomycin biosynthesis: 2, 0
- Naphthalene degradation: 2, 0
- tetrahydropteridine recycling: 2, 0
- Chloroalkane and chloroalkene degradation: 2, 0
- (aminomethyl)phosphonate degradation: 1, 0
- nylon-6 oligomer degradation: 1, 0
- pyruvate fermentation to acetate and lactate I: 1, 0
- superoxide radicals degradation: 1, 0
- glucose and glucose-1-phosphate degradation: 1, 0
- superpathway of chorismate metabolism: 1, 0
- S-methyl-5-thio-alpha-D-ribose 1-phosphate degradation II: 1, 0
- pentose phosphate pathway (oxidative branch) I: 1, 0
- sorbitol biosynthesis II: 1, 0
- beta-alanine biosynthesis II: 1, 0
- glycerol degradation V: 1, 0
- choline-O-sulfate degradation: 1, 0
- superpathway of (Kdo)2-lipid A biosynthesis: 1, 0
- succinoglycan biosynthesis: 1, 0
- sedoheptulose bisphosphate bypass: 1, 0
- L-lysine biosynthesis I: 1, 0
- Polyketide sugar unit biosynthesis: 1, 0
- glycocholate metabolism (bacteria): 1, 0
- phenylmercury acetate degradation: 1, 0
- 4-hydroxyphenylacetate degradation: 1, 0
- lactose degradation II: 1, 0
- Polycyclic aromatic hydrocarbon degradation: 1, 0
- Styrene degradation: 1, 0
- poly(ribitol phosphate) wall teichoic acid biosynthesis I (B. subtilis): 1, 0
- Aminobenzoate degradation: 1, 0
- Biosynthesis of ansamycins: 1, 0
- Metabolism of xenobiotics by cytochrome P450: 1, 0
- colanic acid building blocks biosynthesis: 1, 0
- kojibiose degradation: 1, 0
- long-chain fatty acid activation: 1, 0
- hydrogen oxidation II (aerobic, NAD): 1, 0
- N-Glycan biosynthesis: 1, 0
- S-adenosyl-L-methionine cycle I: 1, 0
- Fatty acid elongation: 1, 0
- Glycosphingolipid biosynthesis - ganglio series: 1, 0
- arsenate detoxification I (glutaredoxin): 1, 0
- Penicillin and cephalosporin biosynthesis: 1, 0
- hydrogen oxidation III (anaerobic, NADP): 1, 0
- UREA CYCLE: 1, 0
- vancomycin resistance I: 1, 0
- Biosynthesis of unsaturated fatty acids: 1, 0
- superpathway of cytosolic glycolysis (plants), pyruvate dehydrogenase and TCA cycle: 1, 0
- superpathway of fatty acid biosynthesis II (plant): 1, 0
- palmitate biosynthesis I (animals and fungi): 1, 0
- superpathway of branched chain amino acid biosynthesis: 1, 0
- spermine and spermidine degradation I: 1, 0
- Flavone and flavonol biosynthesis: 1, 0
- 1,5-anhydrofructose degradation: 1, 0
- sulfide oxidation III (persulfide dioxygenase): 1, 0
- ketogluconate metabolism: 1, 0
- ATP biosynthesis: 1, 0
- L-leucine degradation I: 1, 0

Biomass reaction Biomass_Bacteria: 54.613 H2O + 59.98 ATP + 0.001787 NAD + 4.5e-05 NADH + 0.000335 NADPH + 0.000112 NADP + 0.000168 CoA + 0.01128 NH3 + 0.000223 FAD + 0.000223 Pyridoxal phosphate + 0.000223 S-Adenosyl-L-methionine + 0.000279 Acetyl-CoA + 0.2557 L-Glutamate + 0.000223 Heme + 0.003008 Mn2+ + 0.5953 Glycine + 0.003008 Zn2+ + 0.4991 L-Alanine + 0.2091 GTP + 0.3334 L-Lysine + 0.2342 L-Aspartate + 0.000223 GSH + 0.00376 Sulfate + 0.2874 L-Arginine + 0.1298 CTP + 0.2557 L-Glutamine + 0.2097 L-Serine + 0.000223 TPP + 0.003008 Cu2+ + 0.1493 L-Methionine + 0.1401 UTP + 0.004512 Ca2+ + 0.05523 L-Tryptophan + 0.18 L-Phenylalanine + 0.134 L-Tyrosine + 3.1e-05 Malonyl-CoA + 9.8e-05 Succinyl-CoA + 0.08899 L-Cysteine + 0.000223 Tetrahydrofolate + 0.004512 Cl- + 0.4378 L-Leucine + 0.02481 dATP + 0.03327 Putrescine + 0.0921 L-Histidine + 0.000223 5-10-Methylenetetrahydrofolate + 0.2148 L-Proline + 0.2342 L-Asparagine + 0.003008 Co2+ + 0.4119 L-Valine + 0.2465 L-Threonine + 0.000223 10-Formyltetrahydrofolate + 0.000223 Chorismate + 0.000223 Riboflavin + 0.02561 dGTP + 0.007519 Mg + 0.006744 Spermidine + 0.2823 L-Isoleucine + 0.000223 5-Methyltetrahydrofolate + 0.02561 dCTP + 0.02481 TTP + 0.000223 Siroheme + 5.5e-05 Bactoprenyl diphosphate + 0.006767 Fe2+ + 0.006767 fe3 + 0.001345 two linked disacharide tripeptide murein units (uncrosslinked, middle of chain) + 0.000605 two disacharide linked murein units, tripeptide crosslinked tetrapeptide (A2pm->D-ala) (middle of chain) + 0.005381 two linked disacharide tetrapeptide murein units (uncrosslinked, middle of chain) + 0.005448 two disacharide linked murein units, tetrapeptide corsslinked tetrapeptide (A2pm->D-ala) (middle of chain) + 0.000673 three disacharide linked murein units (tetrapeptide crosslinked tetrapeptide (A2pm->D-ala) & tetrapeptide corsslinked tetrapeptide (A2pm->D-ala)) (middle of chain) => 59.81 ADP + 58.8062 Phosphate + 0.7498 PPi + 59.81 H+ + Biomass